Jcr4S04046.10 targets (part 4 of 5)
Jatropha curcas, PlantRegMap

Method: promoter scan with the factor's binding motif, no further support

Genes with the motif in their promoter, continued:
Jcr4S05511.30, Jcr4U29900.10, Jcr4S00057.280, Jcr4S01343.30, Jcr4S00285.120, Jcr4S13369.10, Jcr4S00003.40, Jcr4S05096.30, Jcr4S00120.30, Jcr4S02633.40, Jcr4S12358.30, Jcr4S00002.420, Jcr4S20028.20, Jcr4S20023.10, Jcr4S00523.20, Jcr4S00242.80, Jcr4S19502.10, Jcr4S00158.290, Jcr4S02291.60, Jcr4S04227.10, Jcr4S01092.30, Jcr4S00197.80, Jcr4S00547.30, Jcr4S00045.50, Jcr4S01823.50,
Jcr4S06863.20, Jcr4U28941.30, Jcr4S01258.40, Jcr4U30580.10, Jcr4S08535.40, Jcr4S06111.10, Jcr4U31311.10, Jcr4S00209.70, Jcr4S20522.10, Jcr4S01163.100, Jcr4S09781.20, Jcr4S12876.20, Jcr4S00001.120, Jcr4S06809.10, Jcr4S01459.10, Jcr4S20370.30, Jcr4S08021.30, Jcr4S25112.10, Jcr4S00708.50, Jcr4S00154.10, Jcr4S03834.20, Jcr4S02548.30, Jcr4S02706.60, Jcr4S09198.40, Jcr4S28154.10,
Jcr4S22007.10, Jcr4S02145.70, Jcr4S01229.20, Jcr4S10176.30, Jcr4S20261.10, Jcr4S16836.10, Jcr4S10181.10, Jcr4S11518.20, Jcr4S06871.10, Jcr4S04097.20, Jcr4S03546.30, Jcr4S01295.10, Jcr4S03970.20, Jcr4S21288.10, Jcr4S10052.30, Jcr4S02961.20, Jcr4S03342.50, Jcr4S28623.10, Jcr4S01179.30, Jcr4S01103.50, Jcr4S13526.10, Jcr4S25928.10, Jcr4S03863.30, Jcr4S11659.10, Jcr4S05665.20,
Jcr4S00040.40, Jcr4S19615.10, Jcr4S00926.40, Jcr4S28305.10, Jcr4S00868.80, Jcr4S24467.10, Jcr4S00998.20, Jcr4S00136.100, Jcr4S16130.20, Jcr4S04792.50, Jcr4S01850.40, Jcr4S01884.40, Jcr4S08981.20, Jcr4S15051.20, Jcr4S00584.30, Jcr4S06253.10, Jcr4U30883.10, Jcr4S08922.40, Jcr4S03238.20, Jcr4S00421.50, Jcr4S04939.20, Jcr4S06218.10, Jcr4S01159.60, Jcr4S01509.110, Jcr4S19037.10,
Jcr4S12959.50, Jcr4U29880.10, Jcr4S15402.20, Jcr4S07284.10, Jcr4S07174.10, Jcr4S00299.40, Jcr4S06888.10, Jcr4S01048.10, Jcr4S01452.20, Jcr4S04818.20, Jcr4S02896.10, Jcr4S04085.30, Jcr4S06568.30, Jcr4S02586.20, Jcr4S00037.30, Jcr4S00351.80, Jcr4S00159.10, Jcr4S20041.10, Jcr4S18983.10, Jcr4S08329.60, Jcr4S00065.220, Jcr4S14093.10, Jcr4S00034.110, Jcr4S03911.10, Jcr4S00649.40,
Jcr4S01351.40, Jcr4S04040.20, Jcr4S16119.10, Jcr4S01566.10, Jcr4S03554.10, Jcr4S04391.20, Jcr4S01596.20, Jcr4S01102.100, Jcr4S00535.130, Jcr4S06028.20, Jcr4S14473.20, Jcr4S05796.10, Jcr4S27235.10, Jcr4S11089.20, Jcr4S00170.150, Jcr4U29691.10, Jcr4S00561.80, Jcr4U29420.20, Jcr4S13476.10, Jcr4S00255.50, Jcr4S04231.30, Jcr4S01651.30, Jcr4S04741.20, Jcr4S17001.10, Jcr4S07816.20,
Jcr4S07321.10, Jcr4S19608.20, Jcr4S00828.90, Jcr4S07365.20, Jcr4S00528.100, Jcr4S00514.60, Jcr4S03484.20, Jcr4S04497.20, Jcr4S21260.10, Jcr4S00171.10, Jcr4U32395.10, Jcr4S13943.10, Jcr4S00079.50, Jcr4S08293.30, Jcr4S00348.100, Jcr4S05759.30, Jcr4S01280.80, Jcr4S00260.50, Jcr4S00273.90, Jcr4S00210.80, Jcr4S11433.10, Jcr4S10206.10, Jcr4S06450.20, Jcr4S01121.50, Jcr4S00667.50,
Jcr4S01030.90, Jcr4S01116.50, Jcr4S01289.20, Jcr4S11405.30, Jcr4U30654.20, Jcr4S04330.30, Jcr4S05715.10, Jcr4S00545.60, Jcr4S10212.10, Jcr4S13195.60, Jcr4S12974.20, Jcr4S00643.20, Jcr4S19844.10, Jcr4S00210.10, Jcr4S06922.10, Jcr4S06301.10, Jcr4S07543.10, Jcr4S20027.10, Jcr4S01423.20, Jcr4S08769.20, Jcr4S09749.20, Jcr4S26810.30, Jcr4S19946.10, Jcr4S12806.10, Jcr4S03015.30,
Jcr4S14739.10, Jcr4S00919.40, Jcr4U31026.10, Jcr4S01213.10, Jcr4S10962.30, Jcr4S16606.10, Jcr4S04262.20, Jcr4S13397.20, Jcr4S02145.20, Jcr4S02420.20, Jcr4S09787.10, Jcr4S00264.60, Jcr4S28220.20, Jcr4S19996.20, Jcr4S01164.70, Jcr4S04401.20, Jcr4S01933.10, Jcr4S21036.20, Jcr4S25858.10, Jcr4S16948.20, Jcr4S02759.30, Jcr4S24993.30, Jcr4S13693.20, Jcr4S00300.150, Jcr4S00799.10,
Jcr4S10428.20, Jcr4S20625.10, Jcr4S03391.30, Jcr4S14483.10, Jcr4S05840.10, Jcr4S04200.20, Jcr4S00577.80, Jcr4S06094.20, Jcr4S09717.30, Jcr4S26417.20, Jcr4S15466.20, Jcr4S01614.120, Jcr4S11753.20, Jcr4S00007.210, Jcr4S00053.300, Jcr4S00836.30, Jcr4S14013.30, Jcr4S00617.120, Jcr4S01370.10, Jcr4U31519.20, Jcr4S01488.40, Jcr4S25390.10, Jcr4S01730.40, Jcr4S02234.60, Jcr4S16319.30,
Jcr4S08321.10, Jcr4S04718.30, Jcr4S06936.20, Jcr4S02025.40, Jcr4S07906.10, Jcr4S16086.10, Jcr4S09951.10, Jcr4S00587.100, Jcr4S00770.10, Jcr4S01930.90, Jcr4S03559.30, Jcr4S00460.80, Jcr4S04796.40, Jcr4S04137.10, Jcr4S04099.20, Jcr4S00529.140, Jcr4S11314.10, Jcr4S00047.80, Jcr4S02532.10, Jcr4S02403.10, Jcr4S06393.20, Jcr4S24062.10, Jcr4S11461.10, Jcr4S07847.20, Jcr4S09840.10,
Jcr4S09152.40, Jcr4S08774.10, Jcr4S03252.10, Jcr4S00098.280, Jcr4S06464.10, Jcr4S00511.30, Jcr4S02308.20, Jcr4S07441.50, Jcr4S06840.20, Jcr4S04945.30, Jcr4S08144.10, Jcr4S07561.10, Jcr4S00551.10, Jcr4S26163.20, Jcr4S05523.10, Jcr4S00534.30, Jcr4U37428.20, Jcr4S02165.10, Jcr4S04139.20, Jcr4S00453.70, Jcr4U30847.20, Jcr4S26217.20, Jcr4S27503.20, Jcr4S00057.300, Jcr4S21983.10,
Jcr4S03039.20, Jcr4S00201.20, Jcr4U29366.10, Jcr4S06712.10, Jcr4S25291.10, Jcr4S00893.10, Jcr4U28976.20, Jcr4S00467.90, Jcr4S19424.10, Jcr4S01870.90, Jcr4S00453.50, Jcr4S06930.20, Jcr4S00558.100, Jcr4S06062.10, Jcr4S13836.10, Jcr4S08961.10, Jcr4S00112.10, Jcr4S13139.10, Jcr4S03282.10, Jcr4S02077.40, Jcr4S04907.20, Jcr4S20781.10, Jcr4S26258.10, Jcr4S09864.60, Jcr4U29094.10,
Jcr4S05548.20, Jcr4S05068.10, Jcr4S06370.50, Jcr4S17880.10, Jcr4S00327.70, Jcr4S16349.40, Jcr4S00103.130, Jcr4S19814.20, Jcr4S25481.10, Jcr4S03443.10, Jcr4S17177.10, Jcr4S12806.40, Jcr4S14144.20, Jcr4S28493.10, Jcr4S15883.70, Jcr4S03419.10, Jcr4S00570.100, Jcr4S08331.20, Jcr4S01850.80, Jcr4S05253.20, Jcr4S02352.20, Jcr4U34824.10, Jcr4S13360.30, Jcr4S03714.10, Jcr4S25625.10,
Jcr4S13681.20, Jcr4S08356.10, Jcr4S00784.10, Jcr4S00158.50, Jcr4S09456.10, Jcr4S01778.50, Jcr4S14013.20, Jcr4S11070.50, Jcr4S04365.30, Jcr4S05621.10, Jcr4S28534.10, Jcr4S00828.50, Jcr4S00302.100, Jcr4S10412.20, Jcr4S11581.10, Jcr4S10683.20, Jcr4S07936.10, Jcr4S05549.10, Jcr4S00851.100, Jcr4S28015.10, Jcr4S09962.10, Jcr4S02339.90, Jcr4S04285.30, Jcr4S02751.60, Jcr4S04650.40,
Jcr4S08082.10, Jcr4S27347.10, Jcr4S05976.80, Jcr4S03000.60, Jcr4S27320.10, Jcr4S07109.20, Jcr4S20700.10, Jcr4S02159.10, Jcr4S12052.10, Jcr4S06934.40, Jcr4S21241.10, Jcr4S03148.30, Jcr4S00118.130, Jcr4S13455.20, Jcr4S21151.10, Jcr4S19708.20, Jcr4S26237.10, Jcr4S02702.30, Jcr4U37227.10, Jcr4S04938.30, Jcr4S00256.50, Jcr4S03079.20, Jcr4S00320.70, Jcr4U28958.30, Jcr4S00524.110,
Jcr4S11509.60, Jcr4U30891.10, Jcr4S00232.60, Jcr4S00197.30, Jcr4S07821.10, Jcr4S08928.30, Jcr4S00619.90, Jcr4S04652.40, Jcr4S00120.20, Jcr4S17134.10, Jcr4S04869.20, Jcr4S02869.80, Jcr4U36046.10, Jcr4S12513.10, Jcr4S00049.70, Jcr4S02762.30, Jcr4S00875.10, Jcr4S00171.160, Jcr4S03659.30, Jcr4U33208.10, Jcr4S05164.10, Jcr4S16062.30, Jcr4S14239.30, Jcr4S06790.50, Jcr4S10990.20,
Jcr4S07840.10, Jcr4S00603.10, Jcr4S07385.20, Jcr4S13102.10, Jcr4S07070.20, Jcr4S01337.30, Jcr4S00583.10, Jcr4S12790.10, Jcr4S05351.20, Jcr4U31132.10, Jcr4S20320.10, Jcr4S13755.10, Jcr4S00770.130, Jcr4S04854.10, Jcr4S06218.40, Jcr4S08007.10, Jcr4S06241.20, Jcr4S00778.70, Jcr4S09168.40, Jcr4S28390.20, Jcr4S00353.10, Jcr4S13571.10, Jcr4S08750.10, Jcr4S12388.30, Jcr4S01491.20,
Jcr4S00202.130, Jcr4S00166.110, Jcr4S02391.30, Jcr4U31209.10, Jcr4S27129.10, Jcr4S26547.20, Jcr4S00007.400, Jcr4S05049.50, Jcr4S01908.30, Jcr4S09751.20, Jcr4S03563.50, Jcr4S14914.10, Jcr4S05571.20, Jcr4S03595.60, Jcr4S01850.70, Jcr4S01344.90, Jcr4S02119.20, Jcr4S19477.10, Jcr4S04513.40, Jcr4S00117.90, Jcr4S06897.50, Jcr4S08575.10, Jcr4S01146.70, Jcr4S00590.60, Jcr4S00192.110,
Jcr4S15129.10, Jcr4S05612.40, Jcr4S08385.10, Jcr4S01507.20, Jcr4S08469.10, Jcr4U33506.10, Jcr4S00287.40, Jcr4S02342.10, Jcr4S05344.10, Jcr4S06256.50, Jcr4S01909.20, Jcr4S00011.70, Jcr4S04018.30, Jcr4S00208.50, Jcr4S09818.20, Jcr4S18769.10, Jcr4S26536.10, Jcr4S00721.30, Jcr4S00161.80, Jcr4S14730.30, Jcr4S01518.60, Jcr4S07063.20, Jcr4S05065.10, Jcr4S08783.10, Jcr4S20583.20,
Jcr4S00429.30, Jcr4S02009.40, Jcr4S03120.20, Jcr4S02963.10, Jcr4S07141.20, Jcr4S01912.20, Jcr4S04061.30, Jcr4U36742.10, Jcr4S10192.10, Jcr4S04443.40, Jcr4S05489.30, Jcr4S00006.160, Jcr4S00455.20, Jcr4S19921.10, Jcr4S02177.20, Jcr4S00628.120, Jcr4S04971.60, Jcr4S05733.20, Jcr4S23398.10, Jcr4S02829.10, Jcr4U33595.10, Jcr4U37124.10, Jcr4S06444.10, Jcr4S00715.60, Jcr4S20626.10,
Jcr4S09770.10, Jcr4S01845.50, Jcr4S05982.20, Jcr4S02674.70, Jcr4S08867.10, Jcr4S01379.10, Jcr4S08053.10, Jcr4S07402.10, Jcr4S24827.10, Jcr4S03490.40, Jcr4S16136.20, Jcr4S16126.20, Jcr4S13165.20, Jcr4S16922.20, Jcr4S00158.70, Jcr4S00017.240, Jcr4S08806.10, Jcr4S04432.30, Jcr4U29304.10, Jcr4S03959.30, Jcr4S25161.20, Jcr4S18381.10, Jcr4S02169.40, Jcr4S02365.10, Jcr4S17136.10,
Jcr4S01126.10, Jcr4S01957.70, Jcr4S18195.10, Jcr4S01806.10, Jcr4S06714.10, Jcr4S04746.90, Jcr4S00115.20, Jcr4S20755.20, Jcr4S10568.10, Jcr4S24290.20, Jcr4S07298.20, Jcr4S16834.20, Jcr4S00238.140, Jcr4U33257.10, Jcr4S05188.20, Jcr4S12894.30, Jcr4S08654.20, Jcr4S00631.70, Jcr4S18761.20, Jcr4S01312.50, Jcr4S00110.70, Jcr4S07304.10, Jcr4S05370.30, Jcr4S05983.10, Jcr4S02506.10,
Jcr4S16082.30, Jcr4S02702.10, Jcr4S06730.20, Jcr4S03996.30, Jcr4S09446.10, Jcr4S00524.20, Jcr4S05343.20, Jcr4S00982.170, Jcr4S28520.10, Jcr4S00396.30, Jcr4S11039.20, Jcr4S04513.10, Jcr4S00167.40, Jcr4S01891.30, Jcr4S05546.30, Jcr4S01275.50, Jcr4S08018.10, Jcr4S13766.30, Jcr4S02151.40, Jcr4U31082.30, Jcr4S11255.10, Jcr4S05336.40, Jcr4S02261.40, Jcr4S00006.120, Jcr4S10321.10,
Jcr4S00587.110, Jcr4S10490.20, Jcr4S07597.10, Jcr4S00656.60, Jcr4S11755.10, Jcr4S18203.10, Jcr4S00721.70, Jcr4S08386.10, Jcr4S04215.20, Jcr4S02026.50, Jcr4S01513.10, Jcr4S18401.10, Jcr4U28901.20, Jcr4S08464.10, Jcr4S09814.10, Jcr4S04231.40, Jcr4S00620.10, Jcr4S02946.10, Jcr4S13036.40, Jcr4S10436.30, Jcr4S03952.10, Jcr4S00848.50, Jcr4S07802.30, Jcr4S00489.60, Jcr4S05611.20,
Jcr4S08703.20, Jcr4S02510.70, Jcr4S00087.20, Jcr4S05085.30, Jcr4S01554.80, Jcr4S21452.10, Jcr4S00529.50, Jcr4S00818.180, Jcr4S07498.10, Jcr4S00324.90, Jcr4S05661.20, Jcr4S03573.50, Jcr4U36151.10, Jcr4S00039.30, Jcr4S04644.40, Jcr4S09760.20, Jcr4S16809.20, Jcr4S00016.40, Jcr4S12693.20, Jcr4S23025.10, Jcr4S14156.10, Jcr4S00279.40, Jcr4S26974.10, Jcr4S00534.10, Jcr4S25247.20,
Jcr4S01293.40, Jcr4S13681.10, Jcr4S01200.50, Jcr4S06944.10, Jcr4S06151.20, Jcr4S04651.20, Jcr4S01362.90, Jcr4S16660.30, Jcr4S01974.100, Jcr4S13688.20, Jcr4U30885.10, Jcr4S00485.40, Jcr4S10450.10, Jcr4U31334.10, Jcr4S00785.10, Jcr4S07979.10, Jcr4S02791.10, Jcr4S16137.10, Jcr4S11288.10, Jcr4S07552.10, Jcr4S12790.20, Jcr4S00700.100, Jcr4S00292.40, Jcr4S04435.40, Jcr4S00511.10,
Jcr4S02463.50, Jcr4S02810.20, Jcr4U30810.10, Jcr4S05615.20, Jcr4S04804.20, Jcr4S04964.60, Jcr4S00293.30, Jcr4S06806.20, Jcr4S02995.30, Jcr4S02879.70, Jcr4S02297.40, Jcr4S01836.30, Jcr4S26782.10, Jcr4S23113.20, Jcr4S00098.270, Jcr4S01370.50, Jcr4S10226.10, Jcr4S00750.100, Jcr4S03880.10, Jcr4S01366.10, Jcr4S15668.40, Jcr4U32107.10, Jcr4S16868.20, Jcr4U33382.10, Jcr4S08963.70,
Jcr4S04275.20, Jcr4S27730.10, Jcr4S03585.50, Jcr4S02530.50, Jcr4S02883.10, Jcr4S16964.30, Jcr4S13356.10, Jcr4S03953.20, Jcr4S01070.70, Jcr4S08669.40, Jcr4S01449.20, Jcr4S00254.70, Jcr4S12802.10, Jcr4S01164.80, Jcr4S00033.10, Jcr4S04971.50, Jcr4S08829.20, Jcr4S09294.30, Jcr4S04065.30, Jcr4S16396.10, Jcr4S08822.20, Jcr4S04150.30, Jcr4S04711.20, Jcr4S10823.20, Jcr4S01014.50,
Jcr4S06774.10, Jcr4S03857.20, Jcr4S00334.100, Jcr4S05093.20, Jcr4S11083.20, Jcr4S01959.80, Jcr4S04696.10, Jcr4S16114.20, Jcr4S04733.20, Jcr4S06978.40, Jcr4S05619.20, Jcr4S10886.20, Jcr4S03780.40, Jcr4S01096.40, Jcr4S11878.20, Jcr4S15434.10, Jcr4S00116.10, Jcr4S26845.10, Jcr4S01102.70, Jcr4S07001.10, Jcr4S00224.80, Jcr4U30971.30, Jcr4S00388.120, Jcr4S04479.10, Jcr4S28288.30,
Jcr4S01622.20, Jcr4S00964.20, Jcr4U36344.10, Jcr4S00685.90, Jcr4S11984.10, Jcr4S08009.10, Jcr4S03576.40, Jcr4S12362.10, Jcr4S03429.10, Jcr4S05496.20, Jcr4S03737.50, Jcr4S00409.70, Jcr4S06972.20, Jcr4S02521.20, Jcr4S01905.60, Jcr4S07267.60, Jcr4S02437.50, Jcr4S15426.10, Jcr4S10898.20, Jcr4S24972.10, Jcr4S28065.10, Jcr4S21558.10, Jcr4U30509.10, Jcr4S00012.150, Jcr4S07233.20,
Jcr4S00898.60, Jcr4S00987.40, Jcr4S19488.10, Jcr4S03698.10, Jcr4S11326.20, Jcr4S20400.20, Jcr4S01509.50, Jcr4S05643.30, Jcr4S02839.20, Jcr4S01148.20, Jcr4S06550.10, Jcr4S16826.10, Jcr4S05190.20, Jcr4S13077.20, Jcr4S09474.10, Jcr4S28018.20, Jcr4S16923.30, Jcr4S01334.20, Jcr4S13444.20, Jcr4S00438.10, Jcr4S00333.70, Jcr4S20393.10, Jcr4S00776.80, Jcr4S05342.30, Jcr4U36499.10,
Jcr4S23747.10, Jcr4S10361.10, Jcr4S12537.20, Jcr4U28986.10, Jcr4S06746.40, Jcr4S00086.60, Jcr4S16882.20, Jcr4S20682.30, Jcr4S00153.100, Jcr4S00480.70, Jcr4S02587.10, Jcr4S20246.40, Jcr4S05682.10, Jcr4U32128.10, Jcr4S27066.10, Jcr4S07243.20, Jcr4S02131.30, Jcr4S00042.140, Jcr4S13964.10, Jcr4S00014.150, Jcr4S07630.30, Jcr4S02296.50, Jcr4S02702.20, Jcr4S00363.40, Jcr4S26944.30,
Jcr4S00252.40, Jcr4S03325.20, Jcr4S04439.10, Jcr4S06674.10, Jcr4S01086.30, Jcr4S08260.30, Jcr4S07981.50, Jcr4S13204.20, Jcr4S26565.60, Jcr4S04187.30, Jcr4S15906.20, Jcr4S02972.10, Jcr4S02240.10, Jcr4S00832.40, Jcr4S01190.20, Jcr4S03136.20, Jcr4S02908.10, Jcr4S02641.50, Jcr4S01465.20, Jcr4S21323.20, Jcr4S14859.10, Jcr4S11068.10, Jcr4S00129.110, Jcr4S08704.10, Jcr4S02440.20,
Jcr4S20404.10, Jcr4S07577.10, Jcr4S25977.10, Jcr4S00268.20, Jcr4S04354.40, Jcr4S11314.20, Jcr4S24894.10, Jcr4S01189.40, Jcr4S08422.20, Jcr4S02229.10, Jcr4S05314.40, Jcr4S02527.20, Jcr4S00061.160, Jcr4S28561.20, Jcr4S00713.70, Jcr4S02375.20, Jcr4S09221.20, Jcr4S05376.30, Jcr4S01122.30, Jcr4S01533.10, Jcr4S06332.20, Jcr4S00340.20, Jcr4S04916.20, Jcr4U31991.10, Jcr4S01274.90,
Jcr4S08400.10, Jcr4S01921.50, Jcr4S20378.20, Jcr4S00674.60, Jcr4S00186.10, Jcr4S00240.30, Jcr4S00279.50, Jcr4S03294.30, Jcr4S12858.20, Jcr4S02388.30, Jcr4S07734.10, Jcr4S00559.30, Jcr4S14409.20, Jcr4S26127.10, Jcr4S13764.20, Jcr4S14272.10, Jcr4S16448.10, Jcr4S03297.20, Jcr4S10193.20, Jcr4S15232.20, Jcr4U29884.20, Jcr4S04858.20, Jcr4S16434.10, Jcr4S07939.20, Jcr4S08778.50,
Jcr4S01610.10, Jcr4S16952.40, Jcr4S01752.110, Jcr4S00228.20, Jcr4S21358.20, Jcr4S20206.10, Jcr4S01242.70, Jcr4S04558.10, Jcr4S02109.30, Jcr4S03197.10, Jcr4S16148.10, Jcr4S28347.20, Jcr4S14606.10, Jcr4S17540.10, Jcr4S02206.30, Jcr4S08997.20, Jcr4S04694.10, Jcr4U30809.20, Jcr4S28395.20, Jcr4S24403.10, Jcr4S00087.100, Jcr4S11764.40, Jcr4S00021.110, Jcr4U28946.10, Jcr4S24844.10,
Jcr4S08113.10, Jcr4S04473.30, Jcr4S20325.10, Jcr4U32455.10, Jcr4S03996.10, Jcr4S00231.10, Jcr4S03841.20, Jcr4S00570.20, Jcr4S01574.30, Jcr4S00635.10, Jcr4S00655.20, Jcr4S00923.10, Jcr4S02412.10, Jcr4S13672.20, Jcr4S06081.10, Jcr4S13643.40, Jcr4U32862.10, Jcr4S15867.20, Jcr4S01750.20, Jcr4S00425.160, Jcr4U31545.10, Jcr4S11374.10, Jcr4S00285.40, Jcr4S03534.30, Jcr4S04375.40,
Jcr4S03748.10, Jcr4S27343.10, Jcr4S05091.30, Jcr4S09108.10, Jcr4S17007.40, Jcr4S02179.10, Jcr4S00720.10, Jcr4U29313.10, Jcr4S16128.10, Jcr4S00480.50, Jcr4S11411.20, Jcr4S27008.10, Jcr4S08871.20, Jcr4S00083.150, Jcr4S13936.20, Jcr4S00452.50, Jcr4S10268.20, Jcr4S27385.10, Jcr4S01516.10, Jcr4S00012.140, Jcr4S26061.10, Jcr4S02718.10, Jcr4S20042.50, Jcr4S09297.10, Jcr4S00131.100,
Jcr4S03043.70, Jcr4S20284.10, Jcr4S00375.10, Jcr4S00761.10, Jcr4S25095.10, Jcr4S06447.30, Jcr4S00304.50, Jcr4S16117.10, Jcr4S02537.40, Jcr4S07278.20, Jcr4S01199.40, Jcr4S09922.30, Jcr4S01265.50, Jcr4S00830.30, Jcr4S11428.40, Jcr4S00103.70, Jcr4S02867.10, Jcr4U29044.20, Jcr4S00065.100, Jcr4S28164.10, Jcr4S00845.50, Jcr4S00291.120, Jcr4S05459.60, Jcr4S08142.10, Jcr4S02275.60,
Jcr4S12384.10, Jcr4S01591.60, Jcr4S16601.40, Jcr4S02275.20, Jcr4S21533.20, Jcr4S01364.10, Jcr4S02823.40, Jcr4S15930.40, Jcr4S20200.10, Jcr4S04235.20, Jcr4S06254.60, Jcr4S03701.40, Jcr4U28933.10, Jcr4S13080.10, Jcr4S06785.10, Jcr4S01167.20, Jcr4S04719.10, Jcr4S02399.10, Jcr4S13475.10, Jcr4S07272.10, Jcr4S00275.70, Jcr4S00541.100, Jcr4S01391.50, Jcr4S22016.10, Jcr4S00953.30,
Jcr4S00758.20, Jcr4S15882.20, Jcr4U30704.10, Jcr4S01679.30, Jcr4S02135.30, Jcr4S09179.10, Jcr4S00855.110, Jcr4S00943.10, Jcr4S06770.10, Jcr4S13553.10, Jcr4S08021.20, Jcr4S01757.10, Jcr4S10207.20, Jcr4S09473.20, Jcr4S04346.20, Jcr4S08967.40, Jcr4S00508.70, Jcr4U28921.20, Jcr4S02034.70, Jcr4S00293.40, Jcr4S06023.10, Jcr4U29187.20, Jcr4S02709.20, Jcr4S04330.20, Jcr4S05468.30,
Jcr4S08942.20, Jcr4S03493.50, Jcr4S02864.10, Jcr4S00017.50, Jcr4S06070.10, Jcr4S01379.20, Jcr4S20092.10, Jcr4S00158.130, Jcr4S04015.10, Jcr4U29314.10, Jcr4S04843.20, Jcr4S06500.20, Jcr4S09390.20, Jcr4S10116.20, Jcr4S03549.40, Jcr4S06825.10, Jcr4S06066.20, Jcr4S25913.20, Jcr4S27126.20, Jcr4S02379.10, Jcr4S03749.10, Jcr4S01546.60, Jcr4S00493.10, Jcr4S00776.110, Jcr4S16481.10,
Jcr4S01629.30, Jcr4S03681.20, Jcr4S01023.80, Jcr4S00052.60, Jcr4S00220.50, Jcr4S05779.10, Jcr4S13815.50, Jcr4S08238.10, Jcr4S03586.30, Jcr4S09237.10, Jcr4S16159.10, Jcr4S09725.10, Jcr4S03061.20, Jcr4S06489.10, Jcr4S00061.150, Jcr4S28312.20, Jcr4S09622.30, Jcr4S01577.10, Jcr4S05707.20, Jcr4S00611.90, Jcr4S00591.30, Jcr4S26612.20, Jcr4S13601.10, Jcr4S00967.50, Jcr4S22646.10,
Jcr4S08786.20, Jcr4S01608.40, Jcr4S12421.20, Jcr4S06494.30, Jcr4S00913.20, Jcr4S01701.30, Jcr4S00340.130, Jcr4S03177.20, Jcr4S00643.60, Jcr4S00037.200, Jcr4S21090.10, Jcr4S01028.40, Jcr4S02051.30, Jcr4S02084.30, Jcr4S04479.20, Jcr4S02507.30, Jcr4S01271.20, Jcr4S02729.10, Jcr4S12876.10, Jcr4S02907.40, Jcr4S09526.10, Jcr4S10539.10, Jcr4S00647.30, Jcr4S01104.40, Jcr4S26828.30,
Jcr4S14196.30, Jcr4S22198.10, Jcr4S00636.10, Jcr4S07907.10, Jcr4S03608.20, Jcr4S00608.40, Jcr4S04936.10, Jcr4S20217.20, Jcr4S03436.10, Jcr4S23928.10, Jcr4S28428.10, Jcr4S00269.50, Jcr4S04773.10, Jcr4S26086.10, Jcr4U29253.10, Jcr4S22548.10, Jcr4S06121.20, Jcr4S13197.10, Jcr4S04156.10, Jcr4S00091.30, Jcr4S08627.20, Jcr4S27920.10, Jcr4S00586.10, Jcr4S16812.20, Jcr4S05945.20,
Jcr4S00232.150, Jcr4S04922.10, Jcr4S10743.10, Jcr4S00330.20, Jcr4S00929.40, Jcr4S00917.50, Jcr4S04488.60, Jcr4S28324.10, Jcr4U30853.10, Jcr4S00578.30, Jcr4S02850.10, Jcr4S08642.30, Jcr4S16891.10, Jcr4S01005.10, Jcr4S00066.310, Jcr4S03933.10, Jcr4U31858.10, Jcr4S15318.10, Jcr4S20078.10, Jcr4S07811.10, Jcr4S28281.20, Jcr4S02298.20, Jcr4S05956.30, Jcr4S00425.140, Jcr4S14568.10,
Jcr4S00238.20, Jcr4S22001.10, Jcr4S01705.30, Jcr4S00062.90, Jcr4S00030.30, Jcr4S28536.20, Jcr4S00716.50, Jcr4S04037.10, Jcr4U38994.10, Jcr4S02706.10, Jcr4S02068.20, Jcr4S21265.10, Jcr4S19388.10, Jcr4S04538.40, Jcr4S01782.10, Jcr4S20810.10, Jcr4S09876.10, Jcr4S28430.10, Jcr4S01941.30, Jcr4S22332.10, Jcr4S00167.160, Jcr4S20588.30, Jcr4S08636.10, Jcr4S00580.50, Jcr4S00906.30,
Jcr4S04093.20, Jcr4S03231.40, Jcr4S01930.10, Jcr4S01208.30, Jcr4U33109.10, Jcr4S07282.30, Jcr4S00832.50, Jcr4S03758.10, Jcr4S02231.10, Jcr4S04594.10, Jcr4S00234.20, Jcr4S00100.10, Jcr4S04290.40, Jcr4S04910.20, Jcr4U29337.10, Jcr4S00546.60, Jcr4S09277.30, Jcr4S03237.70, Jcr4S02011.20, Jcr4S08931.10, Jcr4S13954.20, Jcr4S00056.50, Jcr4S03266.10, Jcr4S03989.30, Jcr4S00021.130,
Jcr4S10794.20, Jcr4S00370.40, Jcr4S27142.10, Jcr4S07290.10, Jcr4S01850.60, Jcr4S20305.20, Jcr4S27719.20, Jcr4S03548.40, Jcr4S19755.10, Jcr4S03080.50, Jcr4S04087.10, Jcr4U30276.10, Jcr4S01234.80, Jcr4S02244.40, Jcr4S02921.20, Jcr4S03665.90, Jcr4S00953.60, Jcr4S16658.30, Jcr4S01530.30, Jcr4S02516.10, Jcr4U31594.10, Jcr4S25759.10, Jcr4S00277.70, Jcr4S21012.10, Jcr4S19653.10,
Jcr4S02347.70, Jcr4S04243.20, Jcr4S13319.20, Jcr4S00137.80, Jcr4S08513.40, Jcr4S15979.10, Jcr4S09058.10, Jcr4S00669.50, Jcr4S03193.60, Jcr4S05567.20, Jcr4S06842.10, Jcr4S02603.20, Jcr4S20654.30, Jcr4S00750.10, Jcr4S24769.10, Jcr4S08113.20, Jcr4S00902.30, Jcr4S00396.40, Jcr4S09756.20, Jcr4S14915.30, Jcr4S23170.10, Jcr4S02212.10, Jcr4U29443.10, Jcr4S28353.30, Jcr4S00562.140,
Jcr4S00154.100, Jcr4S05498.10, Jcr4U29276.10, Jcr4S00070.10, Jcr4S26005.10, Jcr4S17587.10, Jcr4S26699.10, Jcr4S07277.20, Jcr4S01682.40, Jcr4S05090.10, Jcr4S27955.20, Jcr4S00091.170, Jcr4S19872.10, Jcr4S04487.30, Jcr4S21480.20, Jcr4S01597.30, Jcr4S10600.10, Jcr4S00084.140, Jcr4S00533.30, Jcr4S28409.10, Jcr4S02676.10, Jcr4U37748.10, Jcr4U31037.10, Jcr4S01655.40, Jcr4S11193.10,
Jcr4S09005.10, Jcr4S02165.70, Jcr4S00304.120, Jcr4S00031.190, Jcr4S00198.90, Jcr4U37753.10, Jcr4S00197.100, Jcr4S06343.10, Jcr4S13098.20, Jcr4S00558.90, Jcr4S09500.20, Jcr4S05481.30, Jcr4S01622.40, Jcr4S00441.80, Jcr4S24311.10, Jcr4S11464.10, Jcr4S02401.10, Jcr4S00793.90, Jcr4S00555.40, Jcr4S08267.60, Jcr4S19357.20, Jcr4S10394.20, Jcr4S07793.10, Jcr4S12517.20, Jcr4S04750.70,
Jcr4S00205.20, Jcr4U29874.20, Jcr4S08550.30, Jcr4S13241.20, Jcr4S12299.10, Jcr4S07409.10, Jcr4S00574.60, Jcr4S09678.60, Jcr4S11042.40, Jcr4S27593.10, Jcr4S04272.20, Jcr4S01180.20, Jcr4S12138.20, Jcr4S09899.10, Jcr4S12358.20, Jcr4S04973.20, Jcr4S00214.20, Jcr4S26815.10, Jcr4S02446.10, Jcr4U29866.10, Jcr4S05502.10, Jcr4S04674.50, Jcr4S26049.10, Jcr4S01101.20, Jcr4S03059.10,
Jcr4S13584.10, Jcr4S23276.10, Jcr4S04893.10, Jcr4S00357.70, Jcr4S00031.100, Jcr4S11475.10, Jcr4S05394.10, Jcr4S20728.10, Jcr4S05775.20, Jcr4S02843.60, Jcr4S01021.40, Jcr4S02650.30, Jcr4S00090.30, Jcr4S28526.20, Jcr4S16097.40, Jcr4S13339.10, Jcr4S27306.10, Jcr4S21424.20, Jcr4S01327.10, Jcr4S01325.20, Jcr4S03847.20, Jcr4S00002.390, Jcr4S00126.70, Jcr4S00617.10, Jcr4S00947.80,
Jcr4S00537.40, Jcr4S03217.20, Jcr4S00238.120, Jcr4S13254.20, Jcr4S00259.100, Jcr4S04426.20, Jcr4S06440.10, Jcr4S14276.10, Jcr4S10086.10, Jcr4S07475.40, Jcr4S04455.10, Jcr4S12247.10, Jcr4S00724.110, Jcr4S11081.10, Jcr4S00575.60, Jcr4S02822.20, Jcr4S17016.10, Jcr4U29150.10, Jcr4S00291.70, Jcr4S13195.40, Jcr4S07212.20, Jcr4S13408.20, Jcr4S05085.10, Jcr4S03586.20, Jcr4S00249.30,
Jcr4S11440.10, Jcr4S00062.160, Jcr4S11804.10, Jcr4S01413.20, Jcr4S04376.40, Jcr4S08742.10, Jcr4S01803.50, Jcr4S04303.20, Jcr4S00367.100, Jcr4S00371.30, Jcr4S09922.20, Jcr4S22512.10, Jcr4S07673.20, Jcr4S03115.30, Jcr4U30703.10, Jcr4S22003.20, Jcr4S01059.50, Jcr4S14418.10, Jcr4S13133.10, Jcr4S00027.200, Jcr4S05286.20, Jcr4S02873.40, Jcr4S12013.10, Jcr4S01211.40, Jcr4U30956.20,
Jcr4S16724.30, Jcr4S08813.10, Jcr4S01807.10, Jcr4S00747.20, Jcr4S00355.60, Jcr4S12859.50, Jcr4S22362.20, Jcr4S21331.10, Jcr4S00961.50, Jcr4S04807.10, Jcr4S00235.110, Jcr4S09746.10, Jcr4S00112.100, Jcr4S03221.20, Jcr4S02206.40, Jcr4S12279.10, Jcr4U37401.10, Jcr4S08185.20, Jcr4S06906.10, Jcr4S24702.10, Jcr4S08306.10, Jcr4S00902.70, Jcr4S01542.10, Jcr4S26843.10, Jcr4S02060.20,
Jcr4S01431.80, Jcr4S02189.20, Jcr4S09743.10, Jcr4S03817.30, Jcr4S02590.20, Jcr4S00066.220, Jcr4S21141.10, Jcr4S05637.10, Jcr4S01036.10, Jcr4S01803.70, Jcr4S01676.50, Jcr4S02216.40, Jcr4S11191.40, Jcr4S02065.50, Jcr4S00880.40, Jcr4S06054.10, Jcr4S02426.70, Jcr4S00383.10, Jcr4S03411.60, Jcr4S07630.10, Jcr4S05490.10, Jcr4S16987.20, Jcr4S01341.20, Jcr4S26227.20, Jcr4S11533.10,
Jcr4S06351.30, Jcr4S08095.10, Jcr4S02102.30, Jcr4S04538.50, Jcr4S00779.50, Jcr4S02347.10, Jcr4U29378.10, Jcr4S02938.10, Jcr4S00066.110, Jcr4S08503.10, Jcr4S21485.20, Jcr4S00335.130, Jcr4S01995.20, Jcr4S07803.20, Jcr4S00700.110, Jcr4S02214.10, Jcr4S00159.50, Jcr4S00003.50, Jcr4S00655.10, Jcr4S00980.20, Jcr4S13459.10, Jcr4S00705.20, Jcr4S05289.50, Jcr4S06885.10, Jcr4S02456.80,
Jcr4S00207.30, Jcr4S14980.10, Jcr4S08292.10, Jcr4S00007.240, Jcr4S04093.10, Jcr4S05685.10, Jcr4S20499.10, Jcr4S24512.10, Jcr4S00615.80, Jcr4S03240.60, Jcr4S04353.10, Jcr4S03786.30, Jcr4S08999.20, Jcr4S00186.20, Jcr4S04784.50, Jcr4S01269.30, Jcr4S03839.10, Jcr4U31479.10, Jcr4S07439.10, Jcr4S01291.10, Jcr4U31294.20, Jcr4S06180.20, Jcr4S05604.50, Jcr4S09034.10, Jcr4S01884.120,
Jcr4S25359.10, Jcr4S13195.30, Jcr4S27173.20, Jcr4S04797.50, Jcr4S02502.20, Jcr4S01490.30, Jcr4S00232.120, Jcr4S07137.20, Jcr4S04746.60, Jcr4S28422.40, Jcr4S00577.30, Jcr4S03339.30, Jcr4S01138.10, Jcr4S00463.10, Jcr4S04049.30, Jcr4S10598.10, Jcr4S09112.10, Jcr4S20679.10, Jcr4S17151.10, Jcr4S03846.30, Jcr4S03550.10, Jcr4S05237.10, Jcr4S00828.10, Jcr4S02222.20, Jcr4S05811.70,
Jcr4S00391.10, Jcr4S09348.60, Jcr4S06500.60, Jcr4S00170.210, Jcr4S00175.60, Jcr4S09319.40, Jcr4S27464.10, Jcr4S11203.20, Jcr4S00821.40, Jcr4S16208.10, Jcr4S20929.20, Jcr4S05126.30, Jcr4S00208.40, Jcr4S04477.20, Jcr4S08404.10, Jcr4S01001.50, Jcr4S00951.60, Jcr4S23897.10, Jcr4S02069.30, Jcr4S02424.20, Jcr4S03634.20, Jcr4S05111.10, Jcr4S20708.10, Jcr4S18921.10, Jcr4S12597.10,
Jcr4S04250.30, Jcr4S01901.50, Jcr4S08739.20, Jcr4S18838.10, Jcr4S09937.10, Jcr4S16113.20, Jcr4S07846.20, Jcr4S01955.60, Jcr4U37431.10, Jcr4S04671.20, Jcr4S28322.20, Jcr4S09385.30, Jcr4S06304.50, Jcr4S00787.40, Jcr4S20866.10, Jcr4S06094.30, Jcr4S02132.20, Jcr4S00133.20, Jcr4S21038.20, Jcr4S15953.10, Jcr4S00538.110, Jcr4U29852.10, Jcr4S01515.80, Jcr4S01980.20, Jcr4S00647.170,
Jcr4S04830.40, Jcr4U31839.10, Jcr4S25660.20, Jcr4S03511.10, Jcr4S01587.10, Jcr4S17787.20, Jcr4S24886.20, Jcr4S02461.10, Jcr4S01185.20, Jcr4S06774.20, Jcr4S25747.10, Jcr4S00424.110, Jcr4S00294.10, Jcr4S01884.70, Jcr4S24505.10, Jcr4S00621.40, Jcr4S11199.10, Jcr4S21426.10, Jcr4S01124.40, Jcr4S00284.40, Jcr4S24993.10, Jcr4S20682.40, Jcr4S08283.30, Jcr4S04079.50, Jcr4S04146.50,
Jcr4S21254.20, Jcr4S02454.50, Jcr4S07027.40, Jcr4S01845.30, Jcr4S01215.30, Jcr4S01179.50, Jcr4S03981.30, Jcr4U29900.30, Jcr4S05761.50, Jcr4S06110.20, Jcr4S02010.40, Jcr4S08292.40, Jcr4S00677.70, Jcr4U33031.10, Jcr4S00841.60, Jcr4S15913.10, Jcr4S09368.10, Jcr4S06156.30, Jcr4S06575.20, Jcr4S16566.20, Jcr4S00777.50, Jcr4S07781.20, Jcr4S07471.10, Jcr4S02735.20, Jcr4S00573.80,
Jcr4S04354.10, Jcr4U29350.10, Jcr4U38051.10, Jcr4S11063.30, Jcr4S16395.10, Jcr4S04623.30, Jcr4S00028.130, Jcr4S05436.20, Jcr4S04316.40, Jcr4S22721.10, Jcr4S03769.10, Jcr4S00716.60, Jcr4S15030.10, Jcr4S02404.10, Jcr4S02844.10, Jcr4U31954.10, Jcr4S13822.40, Jcr4S01519.40, Jcr4S05132.10, Jcr4S12834.30, Jcr4S00249.120, Jcr4S21876.10, Jcr4S00538.70, Jcr4S01829.60, Jcr4S10317.20,
Jcr4S10050.10, Jcr4S05769.20, Jcr4S00361.130, Jcr4S02823.20, Jcr4S02115.50, Jcr4S00208.10, Jcr4S02239.10, Jcr4S05033.30, Jcr4S05731.50, Jcr4U31488.20, Jcr4S08716.20, Jcr4S00065.40, Jcr4S19569.10, Jcr4S21908.10, Jcr4U33141.10, Jcr4S00818.130, Jcr4S13422.10, Jcr4S04546.30, Jcr4S04814.10, Jcr4S01733.10, Jcr4S13870.20, Jcr4S00166.40, Jcr4S08374.60, Jcr4S02710.10, Jcr4S11723.20,
Jcr4S05712.50, Jcr4S00135.20, Jcr4U31229.20, Jcr4S02465.40, Jcr4S04883.40, Jcr4S20557.10, Jcr4S24743.10, Jcr4U29325.10, Jcr4S04335.10, Jcr4S02636.30, Jcr4S00904.60, Jcr4S15185.20, Jcr4S03540.20, Jcr4S01573.20, Jcr4S03475.30, Jcr4S16126.40, Jcr4S01237.10, Jcr4S00947.50, Jcr4S00095.110, Jcr4S01198.20, Jcr4S26984.10, Jcr4S20016.20, Jcr4S06865.40, Jcr4S11149.20, Jcr4S14000.10,
Jcr4S09138.10, Jcr4S19753.10, Jcr4S10878.10, Jcr4S11653.10, Jcr4S03544.40, Jcr4S02212.40, Jcr4S12092.10, Jcr4S09356.60, Jcr4S00359.20, Jcr4U30874.10, Jcr4S16177.20, Jcr4S11038.20, Jcr4S15406.10, Jcr4S04053.20, Jcr4S02891.40, Jcr4S18926.10, Jcr4S05199.10, Jcr4S13568.10, Jcr4S00343.30, Jcr4S00313.30, Jcr4S16133.10, Jcr4S11263.10, Jcr4S08059.20, Jcr4S02981.40, Jcr4S20388.20,
Jcr4S04511.20, Jcr4S08617.10, Jcr4S00447.70, Jcr4S08052.20, Jcr4S03951.10, Jcr4S02538.40, Jcr4S26015.10, Jcr4S14753.10, Jcr4S02704.40, Jcr4S03495.10, Jcr4U34209.10, Jcr4S02243.60, Jcr4U35971.10, Jcr4S16040.20, Jcr4S04706.20, Jcr4S00072.120, Jcr4S28244.20, Jcr4S09545.10, Jcr4S03921.20, Jcr4S04402.10, Jcr4S22169.20, Jcr4S08021.40, Jcr4S14346.20, Jcr4S27906.10, Jcr4U28896.30,
Jcr4S11967.10, Jcr4S23397.10, Jcr4S00300.20, Jcr4S20048.20, Jcr4S13327.20, Jcr4S20357.50, Jcr4S00610.130, Jcr4S03493.40, Jcr4S01166.10, Jcr4S07675.10, Jcr4S20167.20, Jcr4S16541.10, Jcr4S06125.10, Jcr4S04211.10, Jcr4S00491.90, Jcr4S08273.30, Jcr4S02234.90, Jcr4S00351.40, Jcr4S02235.40, Jcr4S24492.10, Jcr4S01258.30, Jcr4S01165.10, Jcr4S00005.80, Jcr4S27113.10, Jcr4S17027.40,
Jcr4S09936.30, Jcr4S03840.30, Jcr4S27388.10, Jcr4S14310.20, Jcr4U28848.30, Jcr4S00431.120, Jcr4S17639.20, Jcr4S04521.20, Jcr4S02242.20, Jcr4S14855.10, Jcr4S01621.90, Jcr4S02794.60, Jcr4S26977.10, Jcr4S01340.20, Jcr4S03327.20, Jcr4S03477.20, Jcr4S06010.20, Jcr4S07479.20, Jcr4S00147.30, Jcr4S09762.20, Jcr4S02317.30, Jcr4S04526.20, Jcr4S00783.10, Jcr4S06501.10, Jcr4S06174.40,
Jcr4S00489.80, Jcr4U30907.10, Jcr4S06307.20, Jcr4S02753.30, Jcr4S23716.10, Jcr4S04092.10, Jcr4S16939.10, Jcr4S06011.30, Jcr4S03150.10, Jcr4S07429.20, Jcr4S05811.10, Jcr4S02589.60, Jcr4S01650.100, Jcr4S00889.50, Jcr4S00811.80, Jcr4S16086.40, Jcr4S07769.30, Jcr4S04768.30, Jcr4U30822.10, Jcr4S01453.30, Jcr4S02161.20, Jcr4S00027.60, Jcr4S02196.20, Jcr4S00976.30, Jcr4S00850.30,
Jcr4S02338.100, Jcr4S16942.10, Jcr4S00629.10, Jcr4S00349.20, Jcr4S00300.140, Jcr4S04475.20, Jcr4S11591.50, Jcr4S02884.40, Jcr4S14988.10, Jcr4S03447.10, Jcr4S01710.10, Jcr4S01445.90, Jcr4S01934.10, Jcr4S00356.10, Jcr4S03760.20, Jcr4U35654.10, Jcr4S00433.120, Jcr4S02028.10, Jcr4S09874.20, Jcr4S27259.10, Jcr4S04983.10, Jcr4S04766.40, Jcr4S00606.50, Jcr4S07809.10, Jcr4S10861.20,
Jcr4S00161.20, Jcr4S28263.10, Jcr4U31278.10, Jcr4S05643.10, Jcr4S17215.10, Jcr4S00306.30, Jcr4S00711.80, Jcr4S07838.10, Jcr4S28307.10, Jcr4S00649.60, Jcr4S02430.10, Jcr4S28586.10, Jcr4S02984.10, Jcr4S05728.10, Jcr4S12216.10, Jcr4S00047.70, Jcr4S05932.60, Jcr4S00385.140, Jcr4S01129.10, Jcr4S20229.10, Jcr4U29030.20, Jcr4S00043.150, Jcr4S03071.30, Jcr4U29053.20, Jcr4S01962.60
